Clusters of the STRING functional association network
Organism: Monodelphis domestica

RNA polymerase II preinitiation complex assembly: TAF13, TAF2, F6VW37_MONDO, TAF6, TBP, F7FNJ8_MONDO, TAF5, F7AM90_MONDO, TAF4, TAF10, TAF4B, TAF7, TAF7L, TAF1, TAF3, TAF12
Mixed, incl. ADAP, PH domain 1, and Lipase maturation factor: PTPN20, LRRC18, ARHGAP15, CDRT1, ADAP1, EGFL6, CRLF3, LOC100027319, MYADML2, GPR171, SAMD8, FAM81A, HOPX, LOC100024395, ENSMODP00000050643, ENSMODP00000054218, ADAP2, LMF1, FRMPD2, LMBR1L
Mixed, incl. ADAP, PH domain 1, and Lipase maturation factor: PTPN20, LRRC18, ARHGAP15, CDRT1, ADAP1, MYADML2, GPR171, SAMD8, FAM81A, ENSMODP00000050643, ENSMODP00000054218, ADAP2, LMF1, FRMPD2, LMBR1L
Mixed, incl. ADAP, PH domain 1, and Lipase maturation factor: LRRC18, ADAP1, MYADML2, SAMD8, ENSMODP00000050643, ENSMODP00000054218, ADAP2, LMF1
Mixed, incl. Protein FAM81, and Lipocalin-interacting membrane receptor: PTPN20, ARHGAP15, CDRT1, GPR171, FAM81A, FRMPD2, LMBR1L
RNA polymerase II preinitiation complex assembly: TAF13, TAF2, F6VW37_MONDO, TAF6, TAF5, TAF10, TAF7, TAF7L, TAF1, TAF3, TAF12
Mostly uncharacterized, incl. DNA/RNA non-specific endonuclease superfamily, and The ELM2 (Egl-27 and MTA1 homology 2) domain is a small domain of unknown function. It is found in the MTA1 protein that is part of the NuRD complex PUBMED:10226007. The domain is usually found to the N terminus of a myb-like DNA binding domain SANT ...: ENDOD1, RALGAPB, TATDN1, F6UGT4_MONDO, DTWD1, SHLD2, ANGEL2, F7ECV1_MONDO, ENDOG, ELMSAN1, CCDC174, PWWP2A, ELAC2, ZNF541, ARHGAP21, CCDC85B, F7G803_MONDO, ELAC1, TRAIP, C16orf87, MDGA1, MTFR1L, NKIRAS2, SLC12A8, BEND6, TRERF1, C1H20orf96, MIER3, GLYAT, DNTTIP1, CCDC85C, TATDN2, MBLAC1, ZNF771, F6XDE0_MONDO, LOC100029567, K7E120_MONDO, BAHD1, LYPD6B, BEND7, ARHGAP23, TATDN3, LOC100029540, ENSMODP00000051016, EXOG, CCDC51, RALGAPA2, CCDC85A, RALGAPA1, MIER1
Mixed, incl. DNA/RNA non-specific endonuclease superfamily, and TatD related DNase: ENDOD1, TATDN1, SHLD2, ANGEL2, F7ECV1_MONDO, ENDOG, CCDC174, ELAC2, ELAC1, TRAIP, MDGA1, MTFR1L, SLC12A8, BEND6, C1H20orf96, TATDN2, MBLAC1, F6XDE0_MONDO, LOC100029567, K7E120_MONDO, LYPD6B, BEND7, TATDN3, LOC100029540, ENSMODP00000051016, EXOG
Mixed, incl. TatD related DNase, and BEN domain: SHLD2, ANGEL2, F7ECV1_MONDO, CCDC174, TRAIP, MDGA1, MTFR1L, SLC12A8, BEND6, C1H20orf96, TATDN2, MBLAC1, LYPD6B, BEND7, TATDN3
Mixed, incl. BEN domain, and Ly6/PLAUR domain-containing protein 6-like: ANGEL2, TRAIP, BEND6, MBLAC1, LYPD6B, BEND7, TATDN3
Mixed, incl. TatD related DNase, and Mitochondrial fission regulator: CCDC174, MDGA1, MTFR1L, SLC12A8, TATDN2
Mixed, incl. DNA/RNA non-specific endonuclease superfamily, and tRNA 3-trailer cleavage, endonucleolytic: ENDOD1, TATDN1, ENDOG, ELAC2, ELAC1, F6XDE0_MONDO, LOC100029567, K7E120_MONDO, LOC100029540, ENSMODP00000051016, EXOG
DNA/RNA non-specific endonuclease superfamily, and tRNA 3-trailer cleavage, endonucleolytic: ENDOD1, ENDOG, ELAC2, ELAC1, ENSMODP00000051016, EXOG
Transcription factor TFTC complex, and Transcription initiation factor IID, subunit 13: TAF13, TAF2, TAF6, TAF5, TAF10, TAF1
Mixed, incl. The ELM2 (Egl-27 and MTA1 homology 2) domain is a small domain of unknown function. It is found in the MTA1 protein that is part of the NuRD complex PUBMED:10226007. The domain is usually found to the N terminus of a myb-like DNA binding domain SANT ..., and CCDC85 family: RALGAPB, F6UGT4_MONDO, DTWD1, ELMSAN1, PWWP2A, ZNF541, ARHGAP21, CCDC85B, C16orf87, NKIRAS2, TRERF1, MIER3, GLYAT, DNTTIP1, CCDC85C, ZNF771, BAHD1, ARHGAP23, CCDC51, RALGAPA2, CCDC85A, RALGAPA1, MIER1
Mixed, incl. CCDC85 family, and The ELM2 (Egl-27 and MTA1 homology 2) domain is a small domain of unknown function. It is found in the MTA1 protein that is part of the NuRD complex PUBMED:10226007. The domain is usually found to the N terminus of a myb-like DNA binding domain SANT ...: DTWD1, ELMSAN1, ZNF541, ARHGAP21, CCDC85B, TRERF1, DNTTIP1, CCDC85C, ZNF771, ARHGAP23, CCDC51, CCDC85A
The ELM2 (Egl-27 and MTA1 homology 2) domain is a small domain of unknown function. It is found in the MTA1 protein that is part of the NuRD complex PUBMED:10226007. The domain is usually found to the N terminus of a myb-like DNA binding domain SANT ..., and Mitochondrial ATP-gated potassium channel complex: ELMSAN1, ZNF541, TRERF1, DNTTIP1, ARHGAP23, CCDC51
Mixed, incl. Ral GTPase-activating protein subunit alpha/beta, N-terminal domain, and Ral protein signal transduction: RALGAPB, F6UGT4_MONDO, PWWP2A, C16orf87, NKIRAS2, MIER3, GLYAT, BAHD1, RALGAPA2, RALGAPA1, MIER1
Ral GTPase-activating protein subunit alpha/beta, N-terminal domain, and Glycine N-acyltransferase activity: RALGAPB, F6UGT4_MONDO, GLYAT, RALGAPA2, RALGAPA1
Mixed, incl. Regulation of histone H3-K27 acetylation, and Mesoderm induction early response protein/metastasis-associated protein: PWWP2A, C16orf87, MIER3, BAHD1, MIER1
Mostly uncharacterized, incl. JAKMIP CC3 domain, and Fibronectin type III and SPRY containing 1, PRY/SPRY domain: FSD1, TNFAIP8L1, THSD7B, ZBTB7C, RNF152, BAALC, JAKMIP2, FFAR4, PSKH2, MALRD1, GPR151, RBM27, ZNF507, FRRS1L, MINAR2, SOWAHA, FFAR2, FBXO41, ZBTB7B, MAMDC4, CCDC183, LOC100022915, LOC100022942, PAQR9, CCDC190, CCDC175, MEIKIN, JAKMIP3, CAPS, CLIP3, FSD1L, ENSMODP00000047164, CLIP4, LOC100030375, CHST8, JAKMIP1, SH2D5, KLHDC9, SH3RF2
Mostly uncharacterized, incl. CAP Gly-rich domain, and Domain in meprin, A5, receptor protein tyrosine phosphatase mu (and others): THSD7B, ZBTB7C, RNF152, FFAR4, MALRD1, ZNF507, MINAR2, SOWAHA, FFAR2, ZBTB7B, MAMDC4, LOC100022915, LOC100022942, PAQR9, CCDC190, CCDC175, MEIKIN, CLIP3, ENSMODP00000047164, CLIP4, LOC100030375, CHST8, KLHDC9
Mixed, incl. CAP Gly-rich domain, and Positive regulation of brown fat cell differentiation: THSD7B, ZBTB7C, RNF152, FFAR4, MALRD1, ZNF507, MINAR2, FFAR2, ZBTB7B, PAQR9, CCDC190, CLIP3, CLIP4, CHST8, KLHDC9
Mixed, incl. GPR40 receptor fatty acid, and Ganglioside binding: ZBTB7C, FFAR4, MALRD1, FFAR2, CLIP3, CHST8
Mixed, incl. Major intrinsically disordered Notch2-binding receptor 1-like, and Spondin-like TSP1 domain: THSD7B, MINAR2, CCDC190, CLIP4, KLHDC9
Mixed, incl. Beta-defensin, and Male meiosis chromosome segregation: SOWAHA, MAMDC4, LOC100022942, CCDC175, MEIKIN, ENSMODP00000047164
Mixed, incl. JAKMIP CC3 domain, and Fibronectin type III and SPRY containing 1, PRY/SPRY domain: FSD1, TNFAIP8L1, BAALC, JAKMIP2, PSKH2, GPR151, RBM27, FRRS1L, FBXO41, CCDC183, JAKMIP3, CAPS, FSD1L, JAKMIP1, SH2D5, SH3RF2
JAKMIP CC3 domain, and Fibronectin type III and SPRY containing 1, PRY/SPRY domain: FSD1, JAKMIP2, JAKMIP3, CAPS, FSD1L, JAKMIP1
Mixed, incl. Regulation of glutamate receptor signaling pathway, and F-box-like: BAALC, PSKH2, FRRS1L, FBXO41, SH2D5
Mostly uncharacterized, incl. Integral membrane protein GPR137, and Magnesium transporter NIPA: TMEM171, FAM189A2, KIAA0232, F6UWB1_MONDO, NIPAL2, C2H1orf100, ARHGEF40, GPR137, F7C5S5_MONDO, OR4K2, RFLNB, FBXO5, F6X3S5_MONDO, PCDHB1, SUSD6, PRSS54, TXNDC16, GPR137C, RETREG3, KHK, CENPO, STC1, MYO1A, OR5C1, TNKS1BP1, GPR141, TMEM132E, TSHZ2, F7E1J3_MONDO, C5H11orf16, ALPK3, STYX, MANSC1, ALPK3-2, CSMD2, ZNF503, ARHGEF10L, LOC100011249, ENSMODP00000049652, ENSMODP00000051055, C4H1orf167, LBH, MUSTN1
Mostly uncharacterized, incl. Stanniocalcin, and FAM101 family: TMEM171, FAM189A2, KIAA0232, C2H1orf100, ARHGEF40, F7C5S5_MONDO, RFLNB, FBXO5, SUSD6, PRSS54, RETREG3, CENPO, STC1, OR5C1, TNKS1BP1, GPR141, TSHZ2, F7E1J3_MONDO, C5H11orf16, ALPK3, MANSC1, ALPK3-2, ZNF503, ENSMODP00000049652, C4H1orf167, LBH, MUSTN1
Mostly uncharacterized, incl. Stanniocalcin, and Mis6-Sim4 complex: TMEM171, FAM189A2, C2H1orf100, ARHGEF40, F7C5S5_MONDO, SUSD6, RETREG3, CENPO, STC1, TNKS1BP1, GPR141, F7E1J3_MONDO, C5H11orf16, ALPK3, MANSC1, ALPK3-2
Mixed, incl. Mis6-Sim4 complex, and Tankyrase 1-binding protein-like: C2H1orf100, ARHGEF40, F7C5S5_MONDO, CENPO, TNKS1BP1, C5H11orf16, ALPK3, ALPK3-2
Mixed, incl. Reticulophagy receptor 1/3, and Endosomal transmembrane epsin interactor 1-3: TMEM171, FAM189A2, RETREG3, GPR141, MANSC1
Mixed, incl. NocA-like zinc-finger protein 1, and Teashirt family: KIAA0232, TSHZ2, ZNF503, LBH, MUSTN1
Mixed, incl. Integral membrane protein GPR137, and Pseudophosphatase activity: F6UWB1_MONDO, NIPAL2, GPR137, OR4K2, F6X3S5_MONDO, PCDHB1, TXNDC16, GPR137C, KHK, MYO1A, TMEM132E, STYX, CSMD2, ARHGEF10L, LOC100011249
Integral membrane protein GPR137, and Pseudophosphatase activity: NIPAL2, GPR137, TXNDC16, GPR137C, STYX
Mixed, incl. Oviduct epithelium development, and Posterior lateral line development: F6UWB1_MONDO, OR4K2, F6X3S5_MONDO, PCDHB1, TMEM132E, CSMD2, LOC100011249
Connexin, and Structural constituent of eye lens: F6PL62_MONDO, F7DCX9_MONDO, GJB1, TMEM114, GJA3, PLEKHG3, CRYBB3, CRYBB2, GJC1, BFSP2, GJD3, CRYGS, CRYGD, CRYGA, LOC100015860, LOC100017183, GJE1, AMELX, GJB5, GJA4, GJB4, GJA10, GJA5, F6XTB3_MONDO, CRYBA1, F6SZI2_MONDO, LOC103094639, CHAD, CRYAA, GJC2, HSF4, BFSP1, GJA8, GJB3, GJB7, GJB6, GJB2, LOC100017233, LOC100015966, CRYGC, FRMD7, GRIFIN, CRYBA4, GJD4, ENSMODP00000051402, ENSMODP00000058588, CRYAB, ENSMODP00000060456
Structural constituent of eye lens, and SPRY domain: F6PL62_MONDO, F7DCX9_MONDO, TMEM114, PLEKHG3, CRYBB3, CRYBB2, BFSP2, CRYGS, CRYGD, CRYGA, LOC100015860, AMELX, CRYBA1, F6SZI2_MONDO, LOC103094639, CHAD, CRYAA, HSF4, BFSP1, LOC100015966, CRYGC, FRMD7, GRIFIN, CRYBA4, ENSMODP00000051402, ENSMODP00000058588, CRYAB, ENSMODP00000060456
